One subsystem of Lelliottia_amnigena_S18_bc18_testmultiplegenomes (TheMEMOLab/SalmonMicrobialGenomeAtlas_SMGA), a genome-scale metabolic model of Lelliottia amnigena: 3 reactions and 6 genes.
The model file names no subsystems; reactions are grouped by the subsystem or pathway that their identifiers have in BiGG, VMH, KEGG or MetaCyc, so a group may be only a fragment of its pathway.

- ATP + CoA + Acetoacetate => H+ + Diphosphate + AMP + Acetoacetyl-CoA in the cytosol. Acetoacetate CoA ligase AMP forming (EC 6.2.1.16), encoded by Lelliottia_amnigena_S18_bc18__testmultiplegenomes.RAST.CDS.4971 or Lelliottia_amnigena_S18_bc18__testmultiplegenomes.RAST.CDS.4972 or Lelliottia_amnigena_S18_bc18__testmultiplegenomes.RAST.CDS.600.
- H+ + alac_S => CO2 + actn_R in the cytosol. S 2 Hydroxy 2 methyl 3 oxobutanoate carboxy lyase (EC 4.1.1.5), encoded by Lelliottia_amnigena_S18_bc18__testmultiplegenomes.RAST.CDS.33.
- NAD+ + R R 2 3 Butanediol <=> H+ + NADH + actn_R in the cytosol. R Butane 2 3 diol NAD plus oxidoreductase (EC 1.1.1.4), encoded by Lelliottia_amnigena_S18_bc18__testmultiplegenomes.RAST.CDS.31 or Lelliottia_amnigena_S18_bc18__testmultiplegenomes.RAST.CDS.30.

Genes: Lelliottia_amnigena_S18_bc18__testmultiplegenomes.RAST.CDS.4971, Lelliottia_amnigena_S18_bc18__testmultiplegenomes.RAST.CDS.4972, Lelliottia_amnigena_S18_bc18__testmultiplegenomes.RAST.CDS.600, Lelliottia_amnigena_S18_bc18__testmultiplegenomes.RAST.CDS.33, Lelliottia_amnigena_S18_bc18__testmultiplegenomes.RAST.CDS.31, Lelliottia_amnigena_S18_bc18__testmultiplegenomes.RAST.CDS.30

Subsystem: Butanoate metabolism